# Chlorocyclohexane and chlorobenzene degradation - Roseinatronobacter bogoriensis subsp. barguzinensis
KEGG pathway rbg00361
Organism: Roseinatronobacter bogoriensis subsp. barguzinensis (Prokaryotes > Bacteria > Alphaproteobacteria > Roseinatronobacter)
Projected from a reference pathway through KEGG orthologs, so not all of it need apply to this organism.
Class: Metabolism > Xenobiotics biodegradation and metabolism

Reactions
- 2-Chloromaleylacetate => 2-Maleylacetate. 2-Chloromaleylacetate + NADH <=> 2-Maleylacetate + NAD+ + Cl- (R05355, EC 1.3.1.32). Catalysed by maleylacetate reductase: BG454_13055.
- Benzene-1,2,4-triol => 2-Maleylacetate. Benzene-1,2,4-triol + Oxygen <=> 2-Maleylacetate (R03891, EC 1.13.11.37). Catalysed by hydroxyquinol 1,2-dioxygenase: BG454_13020.
- 2,5-Dichloro-4-oxohex-2-enedioate => 2-Chloro-3-oxoadipate. 2,5-Dichloro-4-oxohex-2-enedioate + 2 NADH + 2 H+ <=> 2-Chloro-3-oxoadipate + Hydrochloric acid + 2 NAD+ (R06848, EC 1.3.1.32). Catalysed by maleylacetate reductase: BG454_13055.
- Chloroacetic acid => Glycolate. Chloroacetic acid + H2O <=> Glycolate + Hydrochloric acid (R05287, EC 3.8.1.3). Catalysed by haloacetate dehalogenase: BG454_08060.
- 2,4-Dichlorophenol => 3,5-Dichlorocatechol. 2,4-Dichlorophenol + Oxygen + NADPH + H+ <=> 3,5-Dichlorocatechol + NADP+ + H2O (R03997, EC 1.14.13.20). Catalysed by 2,4-dichlorophenol 6-monooxygenase: BG454_13025.
- 4-Chlorophenol => 4-Chlorocatechol. 4-Chlorophenol + Oxygen + NADPH + H+ <=> 4-Chlorocatechol + NADP+ + H2O (R05441, EC 1.14.13.20). Catalysed by 2,4-dichlorophenol 6-monooxygenase: BG454_13025.
- 2,3,5-Trichloromaleylacetate => 2,4-Dichloro-3-oxoadipate. 2,3,5-Trichloromaleylacetate + 2 NADH + 2 H+ <=> 2,4-Dichloro-3-oxoadipate + 2 NAD+ + Hydrochloric acid (R09137, EC 1.3.1.32). Catalysed by maleylacetate reductase: BG454_13055.
- 2,3,5-Trichloromaleylacetate => 2,4-Dichloro-3-oxoadipate. 2,3,5-Trichloromaleylacetate + 2 NADPH + 2 H+ <=> 2,4-Dichloro-3-oxoadipate + 2 NADP+ + Hydrochloric acid (R09138, EC 1.3.1.32). Catalysed by maleylacetate reductase: BG454_13055.
